Organism: Rasiella rasia RR4-40, genome GCF_011044175.1 (Bacteroidota); 3 of 11 orthologous groups of one pathway present.

- Gnl, Gluconolactonase (COG3386; EC 3.1.1.17): G5B37_RS08710 (WP_164679652.1, 398 aa), G5B37_RS08775 (WP_164679665.1, 371 aa)
- GntK, Gluconate kinase (COG3265; EC 2.7.1.12): G5B37_RS02155 (WP_263649830.1, 653 aa)
- Gad, Gluconate dehydratase (COG4948; EC 4.2.1.39): G5B37_RS15080 (WP_164680837.1, 349 aa)
Not found in this genome: Gdh (COG1063), Gld (COG2303), GntF (COG1070), CutA (COG1529), CutB (COG1319), CutC (COG2080), GckA (COG2379), GarK (COG1929)

Pathway or system: Non-phosphorylated Entner-Doudoroff pathway.
